Nitrogen metabolism - Calothrix sp. NIES-2098
KEGG pathway caln00910
Organism: Calothrix sp. NIES-2098 (Prokaryotes > Bacteria > Cyanobacteriota > Calothrix)
The steps and any description are KEGG's general ones. This genome's genes are matched to them by orthology.
Class: Metabolism > Energy metabolism

Assimilatory nitrate reduction, nitrate => ammonia (module M00531, complete in this genome)
(1) Nitrate => Nitrite. Nitrite + H2O + 2 Oxidized ferredoxin <=> Nitrate + 2 Reduced ferredoxin (R00791, EC 1.7.7.2). Catalysed by ferredoxin-nitrate reductase: NIES2098_60930.
(2) Nitrite => Ammonia. Ammonia + 2 H2O + 6 Oxidized ferredoxin <=> Nitrite + 6 Reduced ferredoxin + 6 H+ (R00790, EC 1.7.7.1). Catalysed by ferredoxin-nitrite reductase: NIES2098_42910, nirA (NIES2098_60870).

Further reactions
* Nitrogen => Ammonia. 16 ATP + Nitrogen + 8 Reduced ferredoxin + 8 H+ + 16 H2O <=> 16 Orthophosphate + 16 ADP + 8 Oxidized ferredoxin + 2 Ammonia + Hydrogen (R05185, EC 1.18.6.1). Catalysed by nitrogenase molybdenum-iron protein alpha chain: NIES2098_33630, NIES2098_42520; nitrogenase iron protein NifH: NIES2098_33640, NIES2098_42530, nifH2 (NIES2098_10130); nitrogenase molybdenum-iron protein beta chain: NIES2098_33620, NIES2098_42510.
* Ammonia => L-Glutamine. ATP + L-Glutamate + Ammonia <=> ADP + Orthophosphate + L-Glutamine (R00253, EC 6.3.1.2). Catalysed by glutamine synthetase: NIES2098_08370, NIES2098_44230.
* L-Glutamine => L-Glutamate. 2 L-Glutamate + 2 Oxidized ferredoxin <=> L-Glutamine + 2-Oxoglutarate + 2 Reduced ferredoxin + 2 H+ (R00021, EC 1.4.7.1). Catalysed by glutamate synthase (ferredoxin): NIES2098_46520.
* L-Glutamate <=> Ammonia. L-Glutamate + NAD+ + H2O <=> 2-Oxoglutarate + Ammonia + NADH + H+ (R00243, EC 1.4.1.3). Catalysed by glutamate dehydrogenase (NAD(P)+): NIES2098_49240, NIES2098_64450.
* L-Glutamate <=> Ammonia. L-Glutamate + NADP+ + H2O <=> 2-Oxoglutarate + Ammonia + NADPH + H+ (R00248, EC 1.4.1.3). Catalysed by glutamate dehydrogenase (NAD(P)+): NIES2098_49240, NIES2098_64450.
* CO2 => HCO3-. HCO3- + H+ <=> CO2 + H2O (R10092, EC 4.2.1.1). Catalysed by carbonic anhydrase: NIES2098_28340, NIES2098_30100, NIES2098_49780, NIES2098_50090, NIES2098_02940, NIES2098_12310.
* HCO3- + Cyanate => Carbamate. Cyanate + H+ + HCO3- <=> CO2 + Carbamate (R03546, EC 4.2.1.104). Catalysed by cyanate lyase: NIES2098_52070.
* Hydroxylamine => Ammonia. Ammonia + NAD+ + H2O <=> Hydroxylamine + NADH + H+ (R00143, EC 1.7.99.1). Catalysed by hydroxylamine reductase: NIES2098_22790.
* 2-Nitropropane => Nitrite. Ethylnitronate + Oxygen + Reduced FMN <=> Acetaldehyde + Nitrite + FMN + H2O (R00025, EC 1.13.12.16). Catalysed by nitronate monooxygenase: NIES2098_52210.

Other genes on the map
* NIES2098_60920: nitrite transporter NrtP [K02575]
* nrtA (NIES2098_60880): nitrate transport nitrate-binding protein NrtA [K15576]
* NIES2098_49210: twin-arginine translocation pathway signal [K15576]
* NIES2098_49220: nitrate transport permease [K15577]
* NIES2098_60890: nitrate transport permease [K15577]
* NIES2098_49200: nitrate transport ATP-binding subunits C and D [K15578; EC 7.3.2.4]
* NIES2098_60900: nitrate transport ATP-binding subunits C and D [K15578; EC 7.3.2.4]
* NIES2098_60910: nitrate transport ATP-binding subunits C and D [K15579]

Modules complete in this genome
* Assimilatory nitrate reduction, nitrate => ammonia (M00531)
* Nitrogen fixation, nitrogen => ammonia (M00175)
